Phytohormone action > signalling peptides > CRP (cysteine-rich-peptide) category > EPF/EPFL-peptide activity
Chenopodium quinoa, MapMan bin assignment (PLAZA 5.0)

Identifier: 11.10.2.3
Parent bin: Phytohormone action > signalling peptides > CRP (cysteine-rich-peptide) category
Child terms with annotated genes: Phytohormone action > signalling peptides > CRP (cysteine-rich-peptide) category > EPF/EPFL-peptide activity > EPF/EPFL-precursor polypeptide (11); Phytohormone action > signalling peptides > CRP (cysteine-rich-peptide) category > EPF/EPFL-peptide activity > ERF-peptide receptor (ER) (2); Phytohormone action > signalling peptides > CRP (cysteine-rich-peptide) category > EPF/EPFL-peptide activity > EPF-peptide receptor (TMM) (2)

Phytohormone action > signalling peptides > CRP (cysteine-rich-peptide) category > EPF/EPFL-peptide activity > EPF/EPFL-precursor polypeptide (11):
AUR62001518, AUR62011162, AUR62016345, AUR62034688, AUR62042875, AUR62044362, LOC110684217, LOC110684344, LOC110684613, LOC110685654, LOC110725449

Phytohormone action > signalling peptides > CRP (cysteine-rich-peptide) category > EPF/EPFL-peptide activity > ERF-peptide receptor (ER) (2):
LOC110705369, LOC110710156

Phytohormone action > signalling peptides > CRP (cysteine-rich-peptide) category > EPF/EPFL-peptide activity > EPF-peptide receptor (TMM) (2):
- LOC110698887 (protein TOO MANY MOUTHS-like)
- AUR62016333
